# Carbohydrate metabolism > gluconeogenesis

Organism: Oryza sativa ssp. indica
Source: MapMan bin assignment (PLAZA 5.0)

Carbohydrate metabolism > gluconeogenesis > phosphoenolpyruvate carboxykinase (2):
OsR498G0305600800.01, OsR498G1018371000.01

Carbohydrate metabolism > gluconeogenesis > pyruvate orthophosphate dikinase activity (3):
OsR498G0510806800.01, OsR498G0714484500.01, OsR498G0306265800.01

Carbohydrate metabolism > gluconeogenesis > cytosolic fructose-1,6-bisphosphatase (2):
- OsR498G0102400900.01
- OsR498G0510923200.01

Identifier: 3.10
Parent bin: Carbohydrate metabolism
Child terms with annotated genes: Carbohydrate metabolism > gluconeogenesis > phosphoenolpyruvate carboxykinase (2); Carbohydrate metabolism > gluconeogenesis > pyruvate orthophosphate dikinase activity (3); Carbohydrate metabolism > gluconeogenesis > cytosolic fructose-1,6-bisphosphatase (2)
